Amino Acid Metabolism in Coraliomargarita akajimensis DSM 45221
Subsystem of EMBL GEMs Coraliomargarita akajimensis DSM 45221, a genome-scale metabolic model of Coraliomargarita akajimensis DSM 45221. It holds 8 reactions and 5 genes.
The model file names no subsystems; reactions are grouped by the subsystem or pathway that their identifiers have in BiGG, VMH, KEGG or MetaCyc, so a group may be only a fragment of its pathway.

reaction | equation | compartment | EC | gene rule | PMID
CITMS: Citramalate synthase | Acetyl-CoA + H2O + Pyruvate => CoA + H+ + Citramalate | cytosol | - | WP_013043227.1 | -
CITCIa: Citramalate dehydratase | Citramalate <=> H2O + Citraconate | cytosol | - | - | -
CITCIb: 3-methylmalate hydratase | H2O + Citraconate <=> D-erythro-3-Methylmalate | cytosol | 4.2.1.35 | - | -
3MMD: 3-methylmalate dehydrogenase | NAD+ + D-erythro-3-Methylmalate => H+ + NADH + 2-methyl-3-oxosuccinate | cytosol | 1.1.1 | WP_013041940.1 | -
MOSDC: 2-methyl-3-oxosuccinate decarboxylation | H+ + 2-methyl-3-oxosuccinate => 2-Oxobutanoate + CO2 | cytosol | 4.1.1.3 | none (spontaneous) | -
CSPMDDH: Carboxyspermidine dehydrogenase | L-Aspartate 4-semialdehyde + H+ + NADPH + Putrescine => H2O + NADP+ + Carboxyspermidine | cytosol | 1.5.1.43 | WP_013042416.1 | -
CSPMDDC: Carboxynorspermidine decarboxylase | H+ + Carboxyspermidine => CO2 + Spermidine | cytosol | 4.1.1.96 | WP_013044209.1 | -
ORNTAC: Ornithine transacetylase | N2-Acetyl-L-ornithine + L-Glutamate <=> N-Acetyl-L-glutamate + Ornithine | cytosol | 2.3.1.35 | WP_013041916.1 | -